Pathway: Acarbose and validamycin biosynthesis - Martelella sp. AD-3
KEGG pathway maad00525
Organism: Martelella sp. AD-3 (Prokaryotes > Bacteria > Alphaproteobacteria > Martelella)
The steps and any description are KEGG's general ones. This genome's genes are matched to them by orthology.
Class: Metabolism > Biosynthesis of other secondary metabolites

Reactions
D-Glucose 1-phosphate => dTDP-glucose. dTTP + D-Glucose 1-phosphate <=> Diphosphate + dTDP-glucose (R02328, EC 2.7.7.24). Catalysed by glucose-1-phosphate thymidylyltransferase: AZF01_09180, AZF01_19020.
dTDP-glucose => dTDP-4-oxo-6-deoxy-D-glucose. dTDP-glucose <=> dTDP-4-oxo-6-deoxy-D-glucose + H2O (R06513, EC 4.2.1.46). Catalysed by dTDP-glucose 4,6-dehydratase: AZF01_09190, AZF01_19030.

Compounds on the reference map, across all species
D-Glucose 1-phosphate; dTDP-glucose; dTDP-4-amino-4,6-dideoxy-D-glucose; Acarbose; dTDP-4-oxo-6-deoxy-D-glucose; Validamycin A; 2-epi-5-epi-Valiolone; 2-epi-5-epi-Valiolone 7-phosphate; 5-epi-Valiolone 7-phosphate; 5-epi-Valiolone; 2-Keto-5-epi-valiolone; Valienone; Valienone 7-phosphate; Salbostatin; Cetoniacytone A; Validoxylamine A; alpha-D-Sedoheptulopyranose 7-phosphate; Acarbose 7IV-phosphate; 5-epi-Valiolol 7-phosphate; 1-epi-Valienol 7-phosphate; 1,7-Diphospho-1-epi-valienol; NDP-1-epi-valienol 7-phosphate; dTDP-acarviose-7-phosphate; 1-epi-Valienol 1-phosphate; NDP-1-epi-valienol; Salbostatin 6'-phosphate; Validamine 7-phosphate; Validone 7-phosphate; Validoxylamine A 7'-phosphate; 2-Amino-5-epi-valiolone; 2-Aminovalienone; Cetoniacytone B; Validamycin B; Valienol 1-phosphate; GDP-valienol; Valienol 7-phosphate

Related pathways
Pentose phosphate pathway; Amino sugar and nucleotide sugar metabolism
